Phosphatidylethanolamine biosynthesis in Succiniclasticum ruminis DSM 9236

Class: Phospholipid metabolism. Proteins placed by automatic annotation (unreviewed entries).

Sub-pathway: phosphatidylethanolamine from CDP-diacylglycerol
Step 2 of 2: phosphatidylserine decarboxylase (EC 4.1.1.65). Genes: psd (SAMN05216245_102174, A0A1I1YGE7)
  a 1,2-diacyl-sn-glycero-3-phospho-L-serine + H(+) = a 1,2-diacyl-sn-glycero-3-phosphoethanolamine + CO2 [RHEA:20828]
